Glutamate metabolism in Lachnospiraceae nov ERR2221263
Subsystem of AGORA2 Lachnospiraceae nov ERR2221263, a genome-scale metabolic model of Lachnospiraceae nov ERR2221263, version 2.01. It holds 5 reactions and 8 genes.
Reactions are grouped by the subsystem they have in other AGORA2 strains.

1. glutamate racemase (GLUR), EC 5.1.1.3
   D-Glutamate <-> L-glutamate  (cytoplasm)
   Genes: ERR2221263.contigs.RAST.CDS.2545

2. Glutamine Synthetase (GLNS), EC 6.3.1.2
   ATP + L-glutamate + Ammonium -> ADP + L-glutamine + H+ + phosphate  (cytoplasm)
   Genes: ERR2221263.contigs.RAST.CDS.2198 or ERR2221263.contigs.RAST.CDS.836

3. glutaminase (GLUN), EC 1.4.1.13, 1.4.7.1, 3.5.1.2, 3.5.1.38, 4.3.3.6, 6.3.4.2, 6.3.5.2, 6.3.5.4, 6.3.5.5
   L-glutamine + H2O -> L-glutamate + Ammonium  (cytoplasm)
   Genes: ERR2221263.contigs.RAST.CDS.1671

4. glutamate dehydrogenase (NADP) (GLUDy), EC 1.4.1.4
   L-glutamate + H2O + NADP+ <-> 2-Oxoglutarate + H+ + NADPH + Ammonium  (cytoplasm)
   Genes: ERR2221263.contigs.RAST.CDS.1800

5. L-Glutamate:NADP+ oxidoreductase (transaminating) (GLUOX), EC 1.4.1.13
   2 L-glutamate + NADP+ <-> 2-Oxoglutarate + L-glutamine + H+ + NADPH  (cytoplasm)
   Genes: ERR2221263.contigs.RAST.CDS.191 and (ERR2221263.contigs.RAST.CDS.192 or ERR2221263.contigs.RAST.CDS.1261)

Genes: ERR2221263.contigs.RAST.CDS.2198, ERR2221263.contigs.RAST.CDS.836, ERR2221263.contigs.RAST.CDS.1800, ERR2221263.contigs.RAST.CDS.1671, ERR2221263.contigs.RAST.CDS.191, ERR2221263.contigs.RAST.CDS.192, ERR2221263.contigs.RAST.CDS.1261, ERR2221263.contigs.RAST.CDS.2545